A KEGG organism pathway
Organism: Pyxicephalus adspersus (African bullfrog) (Eukaryotes > Animals > Amphibians > Anura)
Projected from a reference pathway through KEGG orthologs, so not all of it need apply to this organism.
Only part of this genome's gene assignments is listed here.

Reactions
* cis-4-Hydroxy-D-proline => 1-Pyrroline-4-hydroxy-2-carboxylate. cis-4-Hydroxy-D-proline + Oxygen <=> 1-Pyrroline-4-hydroxy-2-carboxylate + Hydrogen peroxide (R04221, EC 1.4.3.3). Catalysed by D-amino-acid oxidase: DAO (140333596).
* D-Ornithine => 5-Amino-2-oxopentanoic acid. D-Ornithine + H2O + Oxygen <=> 5-Amino-2-oxopentanoic acid + Ammonia + Hydrogen peroxide (R02457, EC 1.4.3.3). Catalysed by D-amino-acid oxidase: DAO.
* D-Arginine => 5-Guanidino-2-oxopentanoate. D-Arginine + H2O + Oxygen <=> 5-Guanidino-2-oxopentanoate + Ammonia + Hydrogen peroxide (R02923, EC 1.4.3.3). Catalysed by D-amino-acid oxidase: DAO.
* D-Aspartate => Oxaloacetate. D-Aspartate + H2O + Oxygen <=> Oxaloacetate + Ammonia + Hydrogen peroxide (R00359, EC 1.4.3.1). Catalysed by D-aspartate oxidase: DDO (140328871).
* D-Glutamine => D-Glutamate. D-Glutamine + H2O <=> D-Glutamate + Ammonia (R01579, EC 3.5.1.2). Catalysed by glutaminase: GLS2 (140322003), GLS (140336097).
* D-Glutamate => 5-Oxo-D-proline. D-Glutamate <=> 5-Oxo-D-proline + H2O (R01583, EC 4.2.1.48). Catalysed by D-glutamate cyclase: DGLUCY (140342202).
* L-Serine <=> D-Serine (R00589, EC 5.1.1.18). Catalysed by serine racemase: SRR (140342807).
* D-Proline => 1-Pyrroline-2-carboxylate. D-Proline + Oxygen <=> 1-Pyrroline-2-carboxylate + Hydrogen peroxide (R02894, EC 1.4.3.3). Catalysed by D-amino-acid oxidase: DAO.

This pathway is D-Amino acid metabolism - Pyxicephalus adspersus (African bullfrog).
KEGG pathway pads00470
Class: Metabolism > Metabolism of other amino acids
